MapMan bin: Coenzyme metabolism > tetrahydrofolate metabolism > p-aminobenzoate biosynthesis > aminodeoxychorismate synthase
Species: Lotus japonicus
Database: MapMan bin assignment (MapMan store resource 543)
Identifier: 7.5.1.1
Parent bin: Coenzyme metabolism > tetrahydrofolate metabolism > p-aminobenzoate biosynthesis

Genes assigned to this bin (1):
- lotjagi5g1v0275400
